Organism: Trifolium pratense
Source: MapMan bin assignment (PLAZA 5.0)

Genes assigned to this bin (2):
- TPR.G24159
- TPR.G14697

MapMan bin: RNA biosynthesis > RNA polymerase II-dependent transcription > transcription co-activation > TFIId complex > component TAF7
Identifier: 15.3.4.2.5
Parent bin: RNA biosynthesis > RNA polymerase II-dependent transcription > transcription co-activation > TFIId complex
